Molybdopterin biosynthesis in Tatumella ptyseos ATCC 33301

Class: Cofactor biosynthesis. Proteins placed by automatic annotation (unreviewed entries).

Member: molybdopterin synthase (EC 2.8.1.12). Genes: moaE (GTPT_2802, A0A085JC74)
  2 [molybdopterin-synthase sulfur-carrier protein]-C-terminal-Gly-aminoethanethioate + cyclic pyranopterin phosphate + H2O = molybdopterin + 2 [molybdopterin-synthase sulfur-carrier protein]-C-terminal Gly-Gly + 2 H(+) [RHEA:26333]
Member: molybdopterin adenylyltransferase (EC 2.7.7.75). Genes: mog (GTPT_1129, A0A085JJF0)
  molybdopterin + ATP + H(+) = adenylyl-molybdopterin + diphosphate [RHEA:31331]
Member: molybdopterin molybdotransferase (EC 2.10.1.1). Genes: moeA (GTPT_2775, A0A085JC47)
  adenylyl-molybdopterin + molybdate = Mo-molybdopterin + AMP + H(+) [RHEA:35047]
Member: GTP 3',8-cyclase (EC 4.1.99.22). Genes: moaA (GTPT_2806, A0A085JC78)
  GTP + AH2 + S-adenosyl-L-methionine = (8S)-3',8-cyclo-7,8-dihydroguanosine 5'-triphosphate + 5'-deoxyadenosine + L-methionine + A + H(+) [RHEA:49576]
Member: cyclic pyranopterin monophosphate synthase (EC 4.6.1.17). Genes: moaC (GTPT_2804, A0A085JC76)
  (8S)-3',8-cyclo-7,8-dihydroguanosine 5'-triphosphate = cyclic pyranopterin phosphate + diphosphate [RHEA:49580]
Other members. Genes: moaB (GTPT_2805, A0A085JC77)
